GMP biosynthesis via salvage pathway in Litoreibacter ponti

Class: Purine metabolism. Proteins placed by automatic annotation (unreviewed entries).

Sub-pathway: GMP from guanine
Step 1 of 1: hypoxanthine phosphoribosyltransferase (EC 2.4.2.8); xanthine phosphoribosyltransferase (EC 2.4.2.22). Genes: gpt (C8N43_0576, A0A2T6BIP6)
  GMP + diphosphate = guanine + 5-phospho-alpha-D-ribose 1-diphosphate [RHEA:25424]
  IMP + diphosphate = hypoxanthine + 5-phospho-alpha-D-ribose 1-diphosphate [RHEA:17973]
  XMP + diphosphate = xanthine + 5-phospho-alpha-D-ribose 1-diphosphate [RHEA:10800]
